Pathway: Monobactam biosynthesis - Brevundimonas goettingensis
KEGG pathway bgoe00261
Organism: Brevundimonas goettingensis (Prokaryotes > Bacteria > Alphaproteobacteria > Brevundimonas)
Genes are placed on KEGG's reference pathway by orthology. The organism may not use every step.
Class: Metabolism > Biosynthesis of other secondary metabolites

Monobactams are beta-lactam antibiotics containing a monocyclic beta-lactam nucleus, which is structurally different from penicillin and cephalosporin core structures with another fused ring. This diagram shows biosynthesis of nocardicin A, a naturally occurring monobactam, via the pentapeptide formed by condensation of L-4-hydroxyphenylglycine (L-pHPG), L-arginine and L-serine. Other naturally occurring monobactams are also shown but the biosynthetic pathway is not yet fully characterized. Sulfazecin and other 3-aminomonobactamic acid derivatives are derived from serine or threonine, and tabtoxinine-beta-lactam is a phytotoxin. Aztreonam, a synthetic monobactam originally isolated as SQ 26,180 from Chromobacterium violaceum, is the first clinically used monobactam.

Reactions
* L-Aspartate => 4-Phospho-L-aspartate. ATP + L-Aspartate <=> ADP + 4-Phospho-L-aspartate (R00480, EC 2.7.2.4). Catalysed by aspartate kinase: IFJ75_15775.
* Sulfate => Adenylyl sulfate. ATP + Sulfate <=> Diphosphate + Adenylyl sulfate (R00529, EC 2.7.7.4). Catalysed by bifunctional enzyme CysN/CysC: cysN (IFJ75_14215); sulfate adenylyltransferase subunit 2: cysD (IFJ75_14210).
* Pyruvate + L-Aspartate 4-semialdehyde => (2S,4S)-4-Hydroxy-2,3,4,5-tetrahydrodipicolinate. L-Aspartate 4-semialdehyde + Pyruvate <=> (2S,4S)-4-Hydroxy-2,3,4,5-tetrahydrodipicolinate + H2O (R10147, EC 4.3.3.7). Catalysed by 4-hydroxy-tetrahydrodipicolinate synthase: IFJ75_07045.
* (2S,4S)-4-Hydroxy-2,3,4,5-tetrahydrodipicolinate => 2,3,4,5-Tetrahydrodipicolinate. 2,3,4,5-Tetrahydrodipicolinate + NAD+ + H2O <=> (2S,4S)-4-Hydroxy-2,3,4,5-tetrahydrodipicolinate + NADH + H+ (R04198, EC 1.17.1.8). Catalysed by 4-hydroxy-tetrahydrodipicolinate reductase: IFJ75_16005.
* (2S,4S)-4-Hydroxy-2,3,4,5-tetrahydrodipicolinate => 2,3,4,5-Tetrahydrodipicolinate. 2,3,4,5-Tetrahydrodipicolinate + NADP+ + H2O <=> (2S,4S)-4-Hydroxy-2,3,4,5-tetrahydrodipicolinate + NADPH + H+ (R04199, EC 1.17.1.8). Catalysed by 4-hydroxy-tetrahydrodipicolinate reductase: IFJ75_16005.

Other genes on the map
* IFJ75_16325: aspartate-semialdehyde dehydrogenase [K00133; EC 1.2.1.11]

Compounds on the reference map, across all species
S-Adenosyl-L-methionine; Pyruvate; L-Aspartate; Sulfate; L-Arginine; L-Serine; L-Tyrosine; L-Threonine; Adenylyl sulfate; L-Aspartate 4-semialdehyde; Isonocardicin A; 3-(4-Hydroxyphenyl)pyruvate; Nocardicin E; Nocardicin A; 4-Phospho-L-aspartate; (S)-4-Hydroxymandelate; 4-Hydroxyphenylglyoxylate; 2,3,4,5-Tetrahydrodipicolinate; N-Acetyl-L-2-amino-6-oxopimelate; L-4-Hydroxyphenylglycine; SQ 26180; Nocardicin C; Isonocardicin C; Nocardicin G; (2S,4S)-4-Hydroxy-2,3,4,5-tetrahydrodipicolinate; C20911; C20912; C20913; C20914; C20915; C20916; Tabtoxin; Tabtoxinine-beta-lactam; Isotabtoxin; Tabtoxinine-delta-lactam; N1-Acetyl-tabtoxinine-beta-lactam; Sulfazecin; MM 42842; 3alpha-Hydroxy-3-aminoacylmonobactamic acid

Related pathways
* Alanine, aspartate and glutamate metabolism; Glycine, serine and threonine metabolism; Lysine biosynthesis; Phenylalanine, tyrosine and tryptophan biosynthesis
